CDP-diacylglycerol biosynthesis in Mycetocola zhujimingii

Class: Phospholipid metabolism. Proteins placed by automatic annotation (unreviewed entries).

Sub-pathway: CDP-diacylglycerol from sn-glycerol 3-phosphate
Step 3 of 3: phosphatidate cytidylyltransferase (EC 2.7.7.41). Genes: DF223_02640 (A0A2U1TH85)
  a 1,2-diacyl-sn-glycero-3-phosphate + CTP + H(+) = a CDP-1,2-diacyl-sn-glycerol + diphosphate [RHEA:16229]
